# Coenzyme metabolism > thiamine pyrophosphate biosynthesis > thiamine diphosphokinase

Organism: Vaccinium macrocarpon
Source: MapMan bin assignment (PLAZA 5.0)

Genes assigned to this bin (1):
- vmacro02463

Identifier: 7.2.3
Parent bin: Coenzyme metabolism > thiamine pyrophosphate biosynthesis
